Organism: Malaciobacter pacificus. Proteins placed by automatic annotation (unreviewed entries).

Sub-pathway: isopentenyl diphosphate from 1-deoxy-D-xylulose 5-phosphate
Step 1 of 6: 1-deoxy-D-xylulose-5-phosphate reductoisomerase (EC 1.1.1.267). Genes: dxr (APAC_0210, A0A5C2H350)
  2-C-methyl-D-erythritol 4-phosphate + NADP(+) = 1-deoxy-D-xylulose 5-phosphate + NADPH + H(+) [RHEA:13717]
Step 3 of 6: 4-(cytidine 5'-diphospho)-2-C-methyl-D-erythritol kinase (EC 2.7.1.148). Genes: ispE (APAC_0279, A0A5C2H3F4)
  4-CDP-2-C-methyl-D-erythritol + ATP = 4-CDP-2-C-methyl-D-erythritol 2-phosphate + ADP + H(+) [RHEA:18437]
Step 4 of 6: 2-C-methyl-D-erythritol 2,4-cyclodiphosphate synthase (EC 4.6.1.12); 2-C-methyl-D-erythritol 4-phosphate cytidylyltransferase (EC 2.7.7.60). Genes: ispDF (APAC_0143, A0A5C2H3L3)
  4-CDP-2-C-methyl-D-erythritol 2-phosphate = 2-C-methyl-D-erythritol 2,4-cyclic diphosphate + CMP [RHEA:23864]
  2-C-methyl-D-erythritol 4-phosphate + CTP + H(+) = 4-CDP-2-C-methyl-D-erythritol + diphosphate [RHEA:13429]
Step 5 of 6: (E)-4-hydroxy-3-methylbut-2-enyl-diphosphate synthase (flavodoxin) (EC 1.17.7.3). Genes: ispG (APAC_0754, A0A5C2H6T2)
  (2E)-4-hydroxy-3-methylbut-2-enyl diphosphate + oxidized [flavodoxin] + H2O + 2 H(+) = 2-C-methyl-D-erythritol 2,4-cyclic diphosphate + reduced [flavodoxin] [RHEA:43604]
Step 6 of 6: 4-hydroxy-3-methylbut-2-enyl diphosphate reductase (EC 1.17.7.4). Genes: ispH (APAC_0312, A0A5C2H9D3)
  dimethylallyl diphosphate + 2 oxidized [2Fe-2S]-[ferredoxin] + H2O = (2E)-4-hydroxy-3-methylbut-2-enyl diphosphate + 2 reduced [2Fe-2S]-[ferredoxin] + 2 H(+) [RHEA:24825]
  isopentenyl diphosphate + 2 oxidized [2Fe-2S]-[ferredoxin] + H2O = (2E)-4-hydroxy-3-methylbut-2-enyl diphosphate + 2 reduced [2Fe-2S]-[ferredoxin] + 2 H(+) [RHEA:24488]

Pathway: isopentenyl diphosphate biosynthesis via DXP pathway (isoprenoid biosynthesis) in Malaciobacter pacificus.
